CMP-3-deoxy-D-manno-octulosonate biosynthesis in Cronobacter turicensis z3032

Class: Nucleotide-sugar biosynthesis. Proteins placed by automatic annotation (unreviewed entries).

Sub-pathway: CMP-3-deoxy-D-manno-octulosonate from 3-deoxy-D-manno-octulosonate and CTP
Step 1 of 1: 3-deoxy-manno-octulosonate cytidylyltransferase (EC 2.7.7.38). Genes: kdsB (Ctu_15240, C9Y077)
  3-deoxy-alpha-D-manno-oct-2-ulosonate + CTP = CMP-3-deoxy-beta-D-manno-octulosonate + diphosphate [RHEA:23448]
